AMP biosynthesis via salvage pathway in Mycetocola tolaasinivorans

Class: Purine metabolism. Proteins placed by automatic annotation (unreviewed entries).

Sub-pathway: AMP from adenine
Step 1 of 1: adenine phosphoribosyltransferase (EC 2.4.2.7). Genes: apt (D9V32_11855, A0A3L7A3C1)
  AMP + diphosphate = 5-phospho-alpha-D-ribose 1-diphosphate + adenine [RHEA:16609]
